Pathway: Novobiocin biosynthesis - Pseudomonas cavernae
KEGG pathway pcav00401
Organism: Pseudomonas cavernae (Prokaryotes > Bacteria > other Gammaproteobacteria > Pseudomonas)
Projected from a reference pathway through KEGG orthologs, so not all of it need apply to this organism.
Only part of this genome's gene assignments is listed here.
Class: Metabolism > Biosynthesis of other secondary metabolites

Reactions
  L-Tyrosine <=> 3-(4-Hydroxyphenyl)pyruvate. L-Tyrosine + 2-Oxoglutarate <=> 3-(4-Hydroxyphenyl)pyruvate + L-Glutamate (R00734, EC 2.6.1.57, 2.6.1.9). Catalysed by histidinol-phosphate aminotransferase: D3880_14865, D3880_18475; aromatic-amino-acid transaminase: D3880_14830.
  Prephenate => 3-(4-Hydroxyphenyl)pyruvate. Prephenate + NAD+ <=> 3-(4-Hydroxyphenyl)pyruvate + CO2 + NADH + H+ (R01728, EC 1.3.1.12). Catalysed by cyclohexadieny/prephenate dehydrogenase / 3-phosphoshikimate 1-carboxyvinyltransferase: D3880_14860.
